Pathway: Lysine degradation - Daphnia pulicaria
KEGG pathway dpz00310
Organism: Daphnia pulicaria (Eukaryotes > Animals > other Arthropods > Crustaceans)
The steps and any description are KEGG's general ones. This genome's genes are matched to them by orthology.
Class: Metabolism > Amino acid metabolism

Lysine degradation, lysine => saccharopine => acetoacetyl-CoA (module M00032, complete in this genome):
1) L-Lysine => N6-(L-1,3-Dicarboxypropyl)-L-lysine. N6-(L-1,3-Dicarboxypropyl)-L-lysine + NADP+ + H2O <=> L-Lysine + 2-Oxoglutarate + NADPH + H+ (R00716, EC 1.5.1.8). Catalysed by alpha-aminoadipic semialdehyde synthase: LKRSDH (124352613).
2) N6-(L-1,3-Dicarboxypropyl)-L-lysine <=> L-2-Aminoadipate 6-semialdehyde. N6-(L-1,3-Dicarboxypropyl)-L-lysine + NAD+ + H2O <=> L-Glutamate + L-2-Aminoadipate 6-semialdehyde + NADH + H+ (R02313, EC 1.5.1.9). Catalysed by alpha-aminoadipic semialdehyde synthase: LKRSDH.
3) L-2-Aminoadipate 6-semialdehyde => L-2-Aminoadipate. L-2-Aminoadipate 6-semialdehyde + NAD+ + H2O <=> L-2-Aminoadipate + NADH + H+ (R03102, EC 1.2.1.31). Catalysed by aldehyde dehydrogenase family 7 member A1: Aldh7A1 (124315031). Alternatively: L-2-Aminoadipate 6-semialdehyde + NADP+ + H2O <=> L-2-Aminoadipate + NADPH + H+ (R03103, EC 1.2.1.31). Catalysed by aldehyde dehydrogenase family 7 member A1: Aldh7A1.
4) L-2-Aminoadipate <=> 2-Oxoadipate. L-2-Aminoadipate + 2-Oxoglutarate <=> 2-Oxoadipate + L-Glutamate (R01939, EC 2.6.1.39). Catalysed by kynurenine/2-aminoadipate aminotransferase: 124343261.
5) 2-Oxoadipate + Enzyme N6-(lipoyl)lysine => [Dihydrolipoyllysine-residue succinyltransferase] S-glutaryldihydrolipoyllysine. 2-Oxoadipate + Enzyme N6-(lipoyl)lysine <=> [Dihydrolipoyllysine-residue succinyltransferase] S-glutaryldihydrolipoyllysine + CO2 (R01940, EC 1.2.4.-). Catalysed by 2-oxoadipate dehydrogenase E1 component: 124315138. Alternatively: 2-Oxoadipate + Thiamin diphosphate <=> 4-Carboxy-1-hydroxybutyryl-ThPP + CO2 (R13166, EC 1.2.4.-). Catalysed by 2-oxoadipate dehydrogenase E1 component: 124315138. Then: 4-Carboxy-1-hydroxybutyryl-ThPP + Enzyme N6-(lipoyl)lysine <=> [Dihydrolipoyllysine-residue succinyltransferase] S-glutaryldihydrolipoyllysine + Thiamin diphosphate (R13167, EC 1.2.4.-). Catalysed by 2-oxoadipate dehydrogenase E1 component: 124315138.
6) [Dihydrolipoyllysine-residue succinyltransferase] S-glutaryldihydrolipoyllysine => Glutaryl-CoA. Glutaryl-CoA + Enzyme N6-(dihydrolipoyl)lysine <=> CoA + [Dihydrolipoyllysine-residue succinyltransferase] S-glutaryldihydrolipoyllysine (R02571, EC 2.3.1.61). Catalysed by 2-oxoglutarate dehydrogenase E2 component (dihydrolipoamide succinyltransferase): 124328405.
- Alternative to steps 5-6: 2-Oxoadipate => Glutaryl-CoA. 2-Oxoadipate + CoA + NAD+ <=> Glutaryl-CoA + CO2 + NADH + H+ (R01933, EC 1.2.1.-). Catalysed by dihydrolipoyl dehydrogenase: 124312684; 2-oxoglutarate dehydrogenase E2 component (dihydrolipoamide succinyltransferase): 124328405; 2-oxoadipate dehydrogenase E1 component: 124315138.
7) New starting compound: Enzyme N6-(dihydrolipoyl)lysine => Enzyme N6-(lipoyl)lysine. Enzyme N6-(dihydrolipoyl)lysine + NAD+ <=> Enzyme N6-(lipoyl)lysine + NADH + H+ (R07618, EC 1.8.1.4). Catalysed by dihydrolipoyl dehydrogenase: 124312684.
8) From the product of step 6: Glutaryl-CoA => Crotonoyl-CoA. Glutaryl-CoA + Electron-transferring flavoprotein <=> Crotonoyl-CoA + Reduced electron-transferring flavoprotein + CO2 (R02488, EC 1.3.8.6). Catalysed by glutaryl-CoA dehydrogenase: 124315339.
9) Crotonoyl-CoA => (S)-3-Hydroxybutanoyl-CoA. (S)-3-Hydroxybutanoyl-CoA <=> Crotonoyl-CoA + H2O (R03026, EC 4.2.1.17). Catalysed by enoyl-CoA hydratase: 124326408; enoyl-CoA hydratase / long-chain 3-hydroxyacyl-CoA dehydrogenase: Mtpalpha (124338640).
10) (S)-3-Hydroxybutanoyl-CoA <=> Acetoacetyl-CoA. (S)-3-Hydroxybutanoyl-CoA + NAD+ <=> Acetoacetyl-CoA + NADH + H+ (R01975, EC 1.1.1.35). Catalysed by 3-hydroxyacyl-CoA dehydrogenase: 124336826.

Further reactions:
- Acetoacetyl-CoA => Acetyl-CoA. 2 Acetyl-CoA <=> CoA + Acetoacetyl-CoA (R00238, EC 2.3.1.9). Catalysed by acetyl-CoA C-acetyltransferase: Acat1 (124334790), Acat2 (124315368).
- Protein lysine => Procollagen 5-hydroxy-L-lysine. Protein lysine + 2-Oxoglutarate + Oxygen <=> Procollagen 5-hydroxy-L-lysine + Succinate + CO2 (R03376, EC 1.14.11.4). Catalysed by lysyl hydroxylase/galactosyltransferase/glucosyltransferase: Plod (124320936).
- Procollagen 5-hydroxy-L-lysine => 5-(D-Galactosyloxy)-L-lysine-procollagen. UDP-alpha-D-galactose + Procollagen 5-hydroxy-L-lysine <=> UDP + 5-(D-Galactosyloxy)-L-lysine-procollagen (R03380, EC 2.4.1.50). Catalysed by collagen beta-1,O-galactosyltransferase: 124352510; lysyl hydroxylase/galactosyltransferase/glucosyltransferase: Plod.
- L-Hydroxylysine => 5-Phosphooxy-L-lysine. GTP + L-Hydroxylysine <=> GDP + 5-Phosphooxy-L-lysine (R03378, EC 2.7.1.81). Catalysed by hydroxylysine kinase: 124326281.
- Protein lysine => Protein N6-methyl-L-lysine. Protein lysine + S-Adenosyl-L-methionine <=> Protein N6-methyl-L-lysine + S-Adenosyl-L-homocysteine (R03875, EC 2.1.1.354, 2.1.1.355, 2.1.1.356, 2.1.1.357, 2.1.1.359, 2.1.1.361, 2.1.1.367, 2.1.1.60). Catalysed by [histone H3]-lysine9 N-methyltransferase (ecotropic virus integration site 1 protein): 124329022; [histone H3]-lysine9 N-trimethyltransferase SUV39H: 124327512; [histone H3]-lysine4 N-trimethyltransferase SETD1: Set1 (124349407); [histone H3]-lysine36 N-trimethyltransferase: Set2 (124336714); [histone H3]-lysine4/36 N-trimethyltransferase SMYD: Smyd3 (124328943); [histone H4]-lysine20 N-methyltransferase SETD8: 124349030; [histone H3]-lysine27 N-trimethyltransferase EZH2: E(z) (124343142); calmodulin-lysine N-methyltransferase: 124344406.
- Protein N6-methyl-L-lysine => Protein N6,N6-dimethyl-L-lysine. S-Adenosyl-L-methionine + Protein N6-methyl-L-lysine <=> S-Adenosyl-L-homocysteine + Protein N6,N6-dimethyl-L-lysine (R04866, EC 2.1.1.354, 2.1.1.355, 2.1.1.356, 2.1.1.357, 2.1.1.359, 2.1.1.362, 2.1.1.60). Catalysed by [histone H3]-lysine9 N-trimethyltransferase SUV39H: 124327512; [histone H3]-lysine4 N-trimethyltransferase SETD1: Set1; [histone H3]-lysine36 N-trimethyltransferase: Set2; [histone H3]-lysine4/36 N-trimethyltransferase SMYD: Smyd3; [histone H4]-N-methyl-L-lysine20 N-methyltransferase: Hmt4-20 (124342260); [histone H3]-lysine27 N-trimethyltransferase EZH2: E(z); calmodulin-lysine N-methyltransferase: 124344406.
- Protein N6,N6-dimethyl-L-lysine => Protein N6,N6,N6-trimethyl-L-lysine. S-Adenosyl-L-methionine + Protein N6,N6-dimethyl-L-lysine <=> S-Adenosyl-L-homocysteine + Protein N6,N6,N6-trimethyl-L-lysine (R04867, EC 2.1.1.354, 2.1.1.355, 2.1.1.356, 2.1.1.359, 2.1.1.366, 2.1.1.60). Catalysed by [histone H3]-lysine9 N-trimethyltransferase SUV39H: 124327512; [histone H3]-N6,N6-dimethyl-lysine9 N-methyltransferase: 124351093, 124312290; [histone H3]-lysine4 N-trimethyltransferase SETD1: Set1; [histone H3]-lysine36 N-trimethyltransferase: Set2; [histone H3]-lysine4/36 N-trimethyltransferase SMYD: Smyd3; [histone H3]-lysine27 N-trimethyltransferase EZH2: E(z); calmodulin-lysine N-methyltransferase: 124344406.
- 4-Trimethylammoniobutanal => 4-Trimethylammoniobutanoate. 4-Trimethylammoniobutanal + NAD+ + H2O <=> 4-Trimethylammoniobutanoate + NADH + H+ (R03283, EC 1.2.1.3, 1.2.1.47). Catalysed by aldehyde dehydrogenase (NAD+): Aldh (124341025), 124348656, 124349347, 124326146; aldehyde dehydrogenase family 9 member A1: 124344155; aldehyde dehydrogenase family 7 member A1: Aldh7A1.
- 4-Trimethylammoniobutanoate => Carnitine. 4-Trimethylammoniobutanoate + 2-Oxoglutarate + Oxygen <=> Carnitine + Succinate + CO2 (R02397, EC 1.14.11.1). Catalysed by gamma-butyrobetaine dioxygenase: 124315341, 124349704.

Compounds on the reference map, across all species:
Acetyl-CoA; 2-Oxoglutarate; Glycine; Succinate; L-Lysine; Thiamin diphosphate; Butanoyl-CoA; Acetoacetate; 2-Oxoadipate; Acetoacetyl-CoA; L-Pipecolate; 5-Aminopentanoate; N6-(L-1,3-Dicarboxypropyl)-L-lysine; (S)-2,3,4,5-Tetrahydropyridine-2-carboxylate; Carnitine; Glutarate; Glutaryl-CoA; D-Lysine; Crotonoyl-CoA; L-2-Aminoadipate; 5-Aminopentanamide; (R)-2-Hydroxyglutarate; (3S)-3,6-Diaminohexanoate; (S)-3-Hydroxybutanoyl-CoA; 4-Trimethylammoniobutanal; 4-Trimethylammoniobutanoate; (3S,5S)-3,5-Diaminohexanoate; Procollagen 5-hydroxy-L-lysine; (3S)-3-Hydroxy-N6,N6,N6-trimethyl-L-lysine; Cadaverine; Protein lysine; N6-Acetyl-L-lysine; 5-Acetamidopentanoate; (S)-2-Hydroxyglutarate; 6-Amino-2-oxohexanoate; 5-Oxopentanoate; 5-Phosphooxy-L-lysine; (S)-5-Amino-3-oxohexanoic acid; N6,N6,N6-Trimethyl-L-lysine; D-Lysopine; L-2-Aminoadipate 6-semialdehyde; Delta1-Piperideine-2-carboxylate; 5-(D-Galactosyloxy)-L-lysine-procollagen; (2R,5S)-2,5-Diaminohexanoate; L-3-Aminobutyryl-CoA; Protein N6-methyl-L-lysine; Protein N6,N6-dimethyl-L-lysine; Protein N6,N6,N6-trimethyl-L-lysine; 6-Acetamido-2-oxohexanoate; 2-Amino-5-oxohexanoate; [Dihydrolipoyllysine-residue succinyltransferase] S-glutaryldihydrolipoyllysine; 5-Aminopentanal; Enzyme N6-(lipoyl)lysine; Enzyme N6-(dihydrolipoyl)lysine; L-Hydroxylysine; 4-Carboxy-1-hydroxybutyryl-ThPP

Modules complete in this genome:
- Lysine degradation, lysine => saccharopine => acetoacetyl-CoA (M00032)

Related pathways:
- Citrate cycle (TCA cycle); Lysine biosynthesis; Biotin metabolism
